Biotin biosynthesis in Dietzia natronolimnaea

Class: Cofactor biosynthesis. Proteins placed by automatic annotation (unreviewed entries).

Sub-pathway: 7,8-diaminononanoate from 8-amino-7-oxononanoate (SAM route)
Step 1 of 1: adenosylmethionine--8-amino-7-oxononanoate transaminase (EC 2.6.1.62). Genes: bioA (CEY15_08230, A0A2A2WQY2)
  (8S)-8-amino-7-oxononanoate + S-adenosyl-L-methionine = S-adenosyl-4-methylsulfanyl-2-oxobutanoate + (7R,8S)-7,8-diammoniononanoate [RHEA:16861]

Sub-pathway: biotin from 7,8-diaminononanoate
Step 1 of 2: dethiobiotin synthase (EC 6.3.3.3). Genes: bioD (CEY15_08240, A0A2A2WQU2)
  (7R,8S)-7,8-diammoniononanoate + CO2 + ATP = (4R,5S)-dethiobiotin + ADP + phosphate + 3 H(+) [RHEA:15805]
Step 2 of 2: biotin synthase (EC 2.8.1.6). Genes: bioB (CEY15_08225, A0A2A2WRF6)
  (4R,5S)-dethiobiotin + (sulfur carrier)-SH + 2 reduced [2Fe-2S]-[ferredoxin] + 2 S-adenosyl-L-methionine = (sulfur carrier)-H + biotin + 2 5'-deoxyadenosine + 2 L-methionine + 2 oxidized [2Fe-2S]-[ferredoxin] [RHEA:22060]
